A KEGG organism pathway
Organism: Nilaparvata lugens (brown planthopper) (Eukaryotes > Animals > Insects > other Insecta)
Projected from a reference pathway through KEGG orthologs, so not all of it need apply to this organism.

Reactions:
- (Glc)3 (GlcNAc)2 (Man)9 (PP-Dol)1 + Protein asparagine => Dolichyl diphosphate + (Glc)3 (GlcNAc)2 (Man)9 (Asn)1. Protein asparagine + G00008 <=> Dolichyl diphosphate + G00009 (R05976, EC 2.4.99.18). Catalysed by dolichyl-diphosphooligosaccharide---protein glycosyltransferase: 111053992, Stt3B (111045264), Stt3A (111045296); dolichyl-diphosphooligosaccharide---protein glycosyltransferase subunit 1 (ribophorin I): 111045068; dolichyl-diphosphooligosaccharide---protein glycosyltransferase subunit 2 (ribophorin II): OstDelta (111059202); dolichyl-diphosphooligosaccharide---protein glycosyltransferase subunit DAD1/OST2: Dad1 (111046672); dolichyl-diphosphooligosaccharide---protein glycosyltransferase subunit DDOST/WBP1: Ost48 (111052073); dolichyl-diphosphooligosaccharide---protein glycosyltransferase subunit MAGT1/TUSC3: Ostgamma (111047288); transmembrane protein 258: kud (111055961).
- (GlcNAc)2 (Man)9 (Asn)1 => (GlcNAc)2 (Man)8 (Asn)1. H2O + G00011 <=> D-Mannose + G10694 (R06722, EC 3.2.1.209). Catalysed by endoplasmic reticulum Man9GlcNAc2 1,2-alpha-mannosidase: alpha-Man-Ib (111052078).
- (GlcNAc)2 (Man)8 (Asn)1 => (GlcNAc)2 (Man)5 (Asn)1. G10694 + 3 H2O <=> G00012 + 3 D-Mannose (R12479, EC 3.2.1.113). Catalysed by mannosyl-oligosaccharide alpha-1,2-mannosidase: alpha-Man-Ia (111050759).
- (GlcNAc)2 (Man)5 (Asn)1 => (GlcNAc)3 (Man)5 (Asn)1. UDP-N-acetyl-D-glucosamine + G00012 <=> UDP + G00013 (R05983, EC 2.4.1.101). Catalysed by alpha-1,3-mannosyl-glycoprotein beta-1,2-N-acetylglucosaminyltransferase: 111047424.
- (GlcNAc)3 (Man)5 (Asn)1 => (GlcNAc)3 (Man)3 (Asn)1. G00013 + 2 H2O <=> G00014 + 2 alpha-D-Mannose (R05984, EC 3.2.1.114). Catalysed by alpha-mannosidase II: 111054344.
- (GlcNAc)3 (Man)3 (Asn)1 => (GlcNAc)4 (Man)3 (Asn)1. UDP-N-acetyl-D-glucosamine + G00014 <=> UDP + G00015 (R05985, EC 2.4.1.143). Catalysed by alpha-1,6-mannosyl-glycoprotein beta-1,2-N-acetylglucosaminyltransferase: Mgat2 (111055281).
- (GlcNAc)4 (Man)3 (Asn)1 => Core fucose. GDP-L-fucose + G00015 <=> GDP + Core fucose (R05988, EC 2.4.1.68). Catalysed by glycoprotein 6-alpha-L-fucosyltransferase: FucT6 (111060402).
- Core fucose => (Gal)2 (GlcNAc)4 (LFuc)1 (Man)3 (Asn)1. 2 UDP-D-galactose + Core fucose <=> 2 UDP + G00017 (R05989, EC 2.4.1.38). Catalysed by beta-1,4-galactosyltransferase 1: 111053488.
- (GlcNAc)4 (Man)3 (Xyl)1 (Asn)1 => (GlcNAc)4 (LFuc)1 (Man)3 (Xyl)1 (Asn)1. GDP-L-fucose + G00179 <=> GDP + G13056 (R09318, EC 2.4.1.214). Catalysed by glycoprotein 3-alpha-L-fucosyltransferase: 111052441, 120355815, 120356429, 111055726, 111049328, 111059937, 111060313.
- (GlcNAc)3 (Man)3 (Asn)1 => (GlcNAc)3 (LFuc)1 (Man)3 (Asn)1. GDP-L-fucose + G00014 <=> GDP + G10770 (R09319, EC 2.4.1.68). Catalysed by glycoprotein 6-alpha-L-fucosyltransferase: FucT6.
- (Gal)1 (GlcNAc)3 (LFuc)1 (Man)3 (Asn)1 => (Gal)1 (GlcNAc)2 (LFuc)1 (Man)3 (Asn)1. G13057 + H2O <=> N-Acetyl-D-glucosamine + G13058 (R09323, EC 3.2.1.52). Catalysed by hexosaminidase: 120351471, 111044176, 111044597, 111044695, 111055436.
- (GlcNAc)3 (LFuc)1 (Man)3 (Asn)1 => (GlcNAc)3 (LFuc)2 (Man)3. GDP-L-fucose + G10770 <=> GDP + G05477 (R11318, EC 2.4.1.214). Catalysed by glycoprotein 3-alpha-L-fucosyltransferase: 111052441, 120355815, 120356429, 111055726, 111049328, 111059937, 111060313.
- (GlcNAc)3 (LFuc)2 (Man)3 => (GlcNAc)2 (LFuc)2 (Man)3 (Asn)1. G05477 + H2O <=> G10920 + N-Acetyl-D-glucosamine (R11317, EC 3.2.1.52). Catalysed by beta-hexosaminidase Fdl: 111050526.
- UDP-N-acetyl-D-glucosamine + N-Acetyl-D-glucosaminyldiphosphodolichol <=> UDP + N,N'-Chitobiosyldiphosphodolichol (R05970, EC 2.4.1.141). Catalysed by beta-1,4-N-acetylglucosaminyltransferase: Alg13 (111049724); beta-1,4-N-acetylglucosaminyltransferase: Alg14 (111045985).
- GDP-D-mannose + N,N'-Chitobiosyldiphosphodolichol <=> GDP + G00003 (R05972, EC 2.4.1.142). Catalysed by beta-1,4-mannosyltransferase: Alg1 (111047467).
- GDP-D-mannose + G00003 <=> GDP + G00004 (R05973, EC 2.4.1.132). Catalysed by alpha-1,3/alpha-1,6-mannosyltransferase: 120348864, 120352311, 111047421.
- UDP-N-acetyl-D-glucosamine + G00015 <=> UDP + G00020 (R05987, EC 2.4.1.145). Catalysed by alpha-1,3-mannosylglycoprotein beta-1,4-N-acetylglucosaminyltransferase A/B: 111062852, 111052536, 120355868, Mgat4a (111048409).
- G00005 + GDP-D-mannose <=> G10526 + GDP (R06127, EC 2.4.1.131). Catalysed by alpha-1,2-mannosyltransferase: Alg11 (111049230).
- G10526 + GDP-D-mannose <=> G00006 + GDP (R06128, EC 2.4.1.131). Catalysed by alpha-1,2-mannosyltransferase: Alg11.
- GDP-D-mannose + G00004 <=> GDP + G00005 (R06238, EC 2.4.1.257). Catalysed by alpha-1,3/alpha-1,6-mannosyltransferase: 120348864, 120352311, 111047421.
- Dolichyl phosphate D-mannose + G00006 <=> Dolichyl phosphate + G10595 (R06258, EC 2.4.1.258). Catalysed by alpha-1,3-mannosyltransferase: Alg3 (111052776).
- Dolichyl phosphate D-mannose + G10596 <=> Dolichyl phosphate + G10597 (R06260, EC 2.4.1.260). Catalysed by alpha-1,6-mannosyltransferase: Alg12 (111044467).
- Dolichyl phosphate D-mannose + G10597 <=> Dolichyl phosphate + G00007 (R06261, EC 2.4.1.261). Catalysed by alpha-1,2-mannosyltransferase: 111061349.

Interactions and regulation (reference wiring, genes placed by orthology):
- alpha-Man-Ib is linked to alpha-Man-Ia (relation type not given).
- alpha-Man-Ia is linked to 111047424 [MGAT1] (relation type not given).
- 111047424 [MGAT1] is linked to 111054344 [MAN2] (relation type not given).
- 111054344 [MAN2] is linked to Mgat2 (relation type not given).
- 111052441 [glycoprotein 3-alpha-L-fucosyltransferase] group (111052441 [glycoprotein 3-alpha-L-fucosyltransferase], 120355815 [glycoprotein 3-alpha-L-fucosyltransferase], 120356429 [glycoprotein 3-alpha-L-fucosyltransferase], 111055726 [glycoprotein 3-alpha-L-fucosyltransferase], 111049328 [glycoprotein 3-alpha-L-fucosyltransferase], 111059937 [glycoprotein 3-alpha-L-fucosyltransferase], 111060313 [glycoprotein 3-alpha-L-fucosyltransferase]) is linked to Hexo1 group (Hexo1, 111043556 [HEXA_B], 111044643 [HEXA_B], 111057146 [HEXA_B]) (relation type not given).

Other genes on the map:
- 111043556: chitooligosaccharidolytic beta-N-acetylglucosaminidase [K12373; EC 3.2.1.52]
- Hexo1 (111043558): chitooligosaccharidolytic beta-N-acetylglucosaminidase [K12373; EC 3.2.1.52]
- 111044643: chitooligosaccharidolytic beta-N-acetylglucosaminidase [K12373; EC 3.2.1.52]
- 111057146: beta-hexosaminidase subunit beta [K12373; EC 3.2.1.52]

Name of this pathway: Various types of N-glycan biosynthesis - Nilaparvata lugens (brown planthopper)
KEGG pathway nlu00513
Class: Metabolism > Glycan biosynthesis and metabolism

Modules complete in this genome:
- N-glycosylation by oligosaccharyltransferase (M00072)
